CTP biosynthesis via salvage pathway in Donacobius atricapilla

Class: Pyrimidine metabolism. Proteins placed by automatic annotation (unreviewed entries).

Sub-pathway: CTP from cytidine
Step 1 of 3: uridine/cytidine kinase (EC 2.7.1.48). Genes: Uckl1_1 (DONATR_R12231, A0A851J3Y9), Uck2 (DONATR_R00609, A0A851JRJ8)
  uridine + ATP = UMP + ADP + H(+) [RHEA:16825]
  cytidine + ATP = CMP + ADP + H(+) [RHEA:24674]
Step 1 of 3: uridine/cytidine kinase (EC 2.7.1.48). Genes: Uck1 (DONATR_R03305, A0A851JX64)
  cytidine + ATP = CMP + ADP + H(+) [RHEA:24674]
  uridine + ATP = UMP + ADP + H(+) [RHEA:16825]
